MapMan bin: Chromatin organisation > nucleosome remodeling > other chromatin remodeling activities > Rad5/16-like group > chromatin remodeling factor (Rad5)
Species: Trifolium pratense
Database: MapMan bin assignment (PLAZA 5.0)
Identifier: 12.4.8.3.1
Parent bin: Chromatin organisation > nucleosome remodeling > other chromatin remodeling activities > Rad5/16-like group

Genes assigned to this bin (2):
- TPR.G16098
- TPR.G32371
